Agmatine biosynthesis in Deinococcus irradiatisoli

Class: Amine and polyamine biosynthesis. Proteins placed by automatic annotation (unreviewed entries).

Sub-pathway: agmatine from L-arginine
Step 1 of 1: arginine decarboxylase (EC 4.1.1.19). Genes: speA (DKM44_06965, A0A2Z3JCV5)
  L-arginine + H(+) = agmatine + CO2 [RHEA:17641]
